A KEGG organism pathway
Organism: Candidatus Parvibacillus calidus (Prokaryotes > Bacteria > Bacteroidota > Parvibacillus)
Projected from a reference pathway through KEGG orthologs, so not all of it need apply to this organism.
Only part of this genome's gene assignments is listed here.

[Reactions]
* 2-Oxo-3-hydroxy-4-phosphobutanoate <=> O-Phospho-4-hydroxy-L-threonine. O-Phospho-4-hydroxy-L-threonine + 2-Oxoglutarate <=> 2-Oxo-3-hydroxy-4-phosphobutanoate + L-Glutamate (R05085, EC 2.6.1.52). Catalysed by phosphoserine aminotransferase: serC (HWD63_01615).
* Pyridoxine phosphate => Pyridoxal phosphate. Pyridoxine phosphate + Oxygen <=> Hydrogen peroxide + Pyridoxal phosphate (R00278, EC 1.4.3.5). Catalysed by pyridoxamine 5'-phosphate oxidase: pdxH (HWD63_09585).
* O-Phospho-4-hydroxy-L-threonine => 4-Hydroxy-L-threonine. O-Phospho-4-hydroxy-L-threonine + H2O <=> 4-Hydroxy-L-threonine + Orthophosphate (R05086, EC 4.2.3.1). Catalysed by threonine synthase: thrC (HWD63_15525).
* Pyridoxine <=> Pyridoxal. Pyridoxine + Oxygen <=> Pyridoxal + Hydrogen peroxide (R01711, EC 1.4.3.5). Catalysed by pyridoxamine 5'-phosphate oxidase: pdxH.
* Pyridoxamine phosphate => Pyridoxal phosphate. Pyridoxamine phosphate + H2O + Oxygen <=> Pyridoxal phosphate + Ammonia + Hydrogen peroxide (R00277, EC 1.4.3.5). Catalysed by pyridoxamine 5'-phosphate oxidase: pdxH.
* Pyridoxamine <=> Pyridoxal. Pyridoxamine + H2O + Oxygen <=> Pyridoxal + Ammonia + Hydrogen peroxide (R01710, EC 1.4.3.5). Catalysed by pyridoxamine 5'-phosphate oxidase: pdxH.

Name of this pathway: Vitamin B6 metabolism - Candidatus Parvibacillus calidus
KEGG pathway pcau00750
Class: Metabolism > Metabolism of cofactors and vitamins
